Organism: Setaria italica
Source: MapMan bin assignment (PLAZA 5.0)

Genes assigned to this bin (1):
- Seita.1G002700

MapMan bin: RNA biosynthesis > DNA-dependent RNA polymerase (Pol) complexes > Pol III catalytic components > subunit 2
Identifier: 15.1.3.2
Parent bin: RNA biosynthesis > DNA-dependent RNA polymerase (Pol) complexes > Pol III catalytic components
